Pathway: Virion - Adenovirus - Coturnix japonica (Japanese quail)
KEGG pathway cjo03267
Organism: Coturnix japonica (Japanese quail) (Eukaryotes > Animals > Birds > Galliformes)
The steps and any description are KEGG's general ones. This genome's genes are matched to them by orthology.
Class: Genetic Information Processing > Information processing in viruses

Genes:
CXADR (107322488): coxsackievirus and adenovirus receptor isoform X1 [K06788]
107322032: T-lymphocyte activation antigen CD80 isoform X1 [K05412]
CD86 (107319044): T-lymphocyte activation antigen CD86 [K05413]
